Pathway: Methane metabolism - Mycolicibacterium insubricum
KEGG pathway mij00680
Organism: Mycolicibacterium insubricum (Prokaryotes > Bacteria > Actinomycetota > Mycolicibacterium)
Projected from a reference pathway through KEGG orthologs, so not all of it need apply to this organism.
Class: Metabolism > Energy metabolism

[Serine biosynthesis, glycerate-3P => serine (module M00020, complete in this genome)]
Step 1: 3-Phospho-D-glycerate => 3-Phosphonooxypyruvate. 3-Phospho-D-glycerate + NAD+ <=> 3-Phosphonooxypyruvate + NADH + H+ (R01513, EC 1.1.1.95). Catalysed by D-3-phosphoglycerate dehydrogenase / 2-oxoglutarate reductase: serA (MINS_19840).
Step 2: 3-Phosphonooxypyruvate => O-Phospho-L-serine. O-Phospho-L-serine + 2-Oxoglutarate <=> 3-Phosphonooxypyruvate + L-Glutamate (R04173, EC 2.6.1.52). Catalysed by phosphoserine aminotransferase: serC (MINS_40670).
Step 3: O-Phospho-L-serine => L-Serine. O-Phospho-L-serine + H2O <=> L-Serine + Orthophosphate (R00582, EC 3.1.3.3). Catalysed by phosphoserine phosphatase: serB (MINS_19310).

[F420 biosynthesis, archaea (module M00378, partly present)]
Step 1: 5-Amino-6-(1-D-ribitylamino)uracil => 5-Amino-5-(4-hydroxybenzyl)-6-(D-ribitylimino)-5,6-dihydrouracil. 5-Amino-6-(1-D-ribitylamino)uracil + L-Tyrosine + S-Adenosyl-L-methionine <=> 5-Amino-5-(4-hydroxybenzyl)-6-(D-ribitylimino)-5,6-dihydrouracil + Iminoglycine + L-Methionine + 5'-Deoxyadenosine (R12161, EC 2.5.1.147). Catalysed by FO synthase: fbiC (MINS_37690).
Step 2: 5-Amino-5-(4-hydroxybenzyl)-6-(D-ribitylimino)-5,6-dihydrouracil => 7,8-Didemethyl-8-hydroxy-5-deazariboflavin. 5-Amino-5-(4-hydroxybenzyl)-6-(D-ribitylimino)-5,6-dihydrouracil + S-Adenosyl-L-methionine <=> 7,8-Didemethyl-8-hydroxy-5-deazariboflavin + Ammonia + L-Methionine + 5'-Deoxyadenosine (R12162, EC 4.3.1.32). Catalysed by FO synthase: fbiC.
Step 3: New starting compound: (2S)-2-Phospholactate => (2S)-Lactyl-2-diphospho-5'-guanosine. (2S)-2-Phospholactate + GTP <=> (2S)-Lactyl-2-diphospho-5'-guanosine + Diphosphate (R09397, EC 2.7.7.68). Catalysed by 2-phospho-L-lactate/phosphoenolpyruvate guanylyltransferase: cofC (MINS_20020).
Step 4: (2S)-Lactyl-2-diphospho-5'-guanosine + 7,8-Didemethyl-8-hydroxy-5-deazariboflavin => Coenzyme F420-0. 7,8-Didemethyl-8-hydroxy-5-deazariboflavin + (2S)-Lactyl-2-diphospho-5'-guanosine <=> Coenzyme F420-0 + GMP (R09398, EC 2.7.8.28). Catalysed by LPPG:FO 2-phospho-L-lactate transferase: cofD (MINS_15980).
Step 5: Coenzyme F420-0 => Coenzyme F420-1. Coenzyme F420-0 + GTP + L-Glutamate <=> Coenzyme F420-1 + GDP + Orthophosphate (R09399, EC 6.3.2.31). Catalysed by dehydro coenzyme F420 reductase / coenzyme F420-0:L-glutamate ligase / coenzyme F420-1:gamma-L-glutamate ligase: fbiB (MINS_15970).
Step 6: Coenzyme F420-1 => Coenzyme F420. Coenzyme F420-1 + GTP + L-Glutamate <=> Coenzyme F420 + GDP + Orthophosphate (R09400, EC 6.3.2.34). Catalysed by dehydro coenzyme F420 reductase / coenzyme F420-0:L-glutamate ligase / coenzyme F420-1:gamma-L-glutamate ligase: fbiB.

[Formaldehyde assimilation, ribulose monophosphate pathway (module M00345, partly present)]
Step 1: D-Ribulose 5-phosphate + Formaldehyde => D-arabino-Hex-3-ulose 6-phosphate. Reaction R05338. No gene is listed for this step.
Step 2: D-arabino-Hex-3-ulose 6-phosphate => D-Fructose 6-phosphate. Reaction R05339. No gene is listed for this step.
Step 3: D-Fructose 6-phosphate => D-Fructose 1,6-bisphosphate. ATP + D-Fructose 6-phosphate <=> ADP + D-Fructose 1,6-bisphosphate (R00756, EC 2.7.1.11). Catalysed by 6-phosphofructokinase 1: MINS_26650.
Step 4: D-Fructose 1,6-bisphosphate <=> D-Glyceraldehyde 3-phosphate. D-Fructose 1,6-bisphosphate <=> Glycerone phosphate + D-Glyceraldehyde 3-phosphate (R01068, EC 4.1.2.13). Catalysed by fructose-bisphosphate aldolase, class II: fbaA (MINS_09870).

[Further reactions]
* Glycine => L-Serine. 5,10-Methylenetetrahydrofolate + Glycine + H2O <=> Tetrahydrofolate + L-Serine (R00945, EC 2.1.2.1). Catalysed by glycine hydroxymethyltransferase: glyA (MINS_38560).
* 2-Phospho-D-glycerate <=> Phosphoenolpyruvate. 2-Phospho-D-glycerate <=> Phosphoenolpyruvate + H2O (R00658, EC 4.2.1.11). Catalysed by enolase 1/2/3: eno (MINS_39160).
* Phosphoenolpyruvate => Oxaloacetate. Orthophosphate + Oxaloacetate <=> H2O + Phosphoenolpyruvate + CO2 (R00345, EC 4.1.1.31). Catalysed by phosphoenolpyruvate carboxylase: ppc (MINS_24230).
* Oxaloacetate => (S)-Malate. (S)-Malate + NAD+ <=> Oxaloacetate + NADH + H+ (R00342, EC 1.1.1.37). Catalysed by malate dehydrogenase: mdh (MINS_15760).
* Acetate <=> Acetyl phosphate. ATP + Acetate <=> ADP + Acetyl phosphate (R00315, EC 2.7.2.1). Catalysed by acetate kinase: ackA (MINS_10050).
* Acetyl phosphate <=> Acetyl-CoA. Acetyl-CoA + Orthophosphate <=> CoA + Acetyl phosphate (R00230, EC 2.3.1.8). Catalysed by phosphate acetyltransferase: pta (MINS_10040).
* Acetate <=> Acetyl-CoA. ATP + Acetate + CoA <=> AMP + Diphosphate + Acetyl-CoA (R00235, EC 6.2.1.1). Catalysed by acetyl-CoA synthetase: MINS_01830.
* (2R)-3-Sulfolactate => 3-Sulfopyruvate. (2R)-3-Sulfolactate + NAD+ <=> 3-Sulfopyruvate + NADH + H+ (R07136, EC 1.1.1.37). Catalysed by malate dehydrogenase: mdh.
* D-Fructose 1,6-bisphosphate => D-Fructose 6-phosphate. D-Fructose 1,6-bisphosphate + H2O <=> D-Fructose 6-phosphate + Orthophosphate (R00762, EC 3.1.3.11). Catalysed by fructose-1,6-bisphosphatase II: glpX (MINS_38480).
* L-Serine => 5,10-Methylenetetrahydromethanopterin. L-Serine + 5,6,7,8-Tetrahydromethanopterin <=> 5,10-Methylenetetrahydromethanopterin + Glycine + H2O (R09099, EC 2.1.2.1). Catalysed by glycine hydroxymethyltransferase: glyA.
* 2-Phospho-D-glycerate <=> 3-Phospho-D-glycerate (R01518, EC 5.4.2.11). Catalysed by 2,3-bisphosphoglycerate-dependent phosphoglycerate mutase: gpmA (MINS_11140).
* Phosphoenolpyruvate => Enolpyruvoyl-2-diphospho-5'-guanosine. Phosphoenolpyruvate + GTP <=> Enolpyruvoyl-2-diphospho-5'-guanosine + Diphosphate (R12646, EC 2.7.7.105). Catalysed by 2-phospho-L-lactate/phosphoenolpyruvate guanylyltransferase: cofC.
* Enolpyruvoyl-2-diphospho-5'-guanosine + 7,8-Didemethyl-8-hydroxy-5-deazariboflavin => Dehydro coenzyme F420-0. Enolpyruvoyl-2-diphospho-5'-guanosine + 7,8-Didemethyl-8-hydroxy-5-deazariboflavin <=> GMP + Dehydro coenzyme F420-0 (R12648, EC 2.7.8.28). Catalysed by LPPG:FO 2-phospho-L-lactate transferase: cofD.
* Dehydro coenzyme F420-0 => Coenzyme F420-0. Coenzyme F420-0 + FMN <=> Dehydro coenzyme F420-0 + Reduced FMN (R12720, EC 1.3.8.17). Catalysed by dehydro coenzyme F420 reductase / coenzyme F420-0:L-glutamate ligase / coenzyme F420-1:gamma-L-glutamate ligase: fbiB.
* Formate => CO2. Formate + NAD+ <=> H+ + CO2 + NADH (R00519, EC 1.17.1.9). Catalysed by formate dehydrogenase: MINS_25730.
* Pyruvate => Phosphoenolpyruvate. ATP + Pyruvate + H2O <=> AMP + Phosphoenolpyruvate + Orthophosphate (R00199, EC 2.7.9.2). Catalysed by pyruvate, water dikinase: MINS_15160.
* Formaldehyde => Formate. Formaldehyde + NAD+ + H2O <=> Formate + NADH + H+ (R00604, EC 1.2.1.46). Catalysed by glutathione-independent formaldehyde dehydrogenase: fdhA (MINS_04180).
* S-(Hydroxymethyl)glutathione => S-Formylglutathione. S-(Hydroxymethyl)glutathione + NAD+ <=> S-Formylglutathione + NADH + H+ (R06983, EC 1.1.1.284). Catalysed by S-(hydroxymethyl)glutathione dehydrogenase / alcohol dehydrogenase: MINS_26960, MINS_42590.

[Modules complete in this genome]
* Serine biosynthesis, glycerate-3P => serine (M00020)
